One subsystem of Acinetobacter_bereziniae_strain_XH901_SEED_model (emmamglass/reconstructor), a genome-scale metabolic model of Acinetobacter bereziniae: 23 reactions and 14 genes.
The model file names no subsystems; reactions are grouped by the subsystem or pathway that their identifiers have in BiGG, VMH, KEGG or MetaCyc, so a group may be only a fragment of its pathway.

1. Uroporphyrinogen I carboxy-lyase, EC 4.1.1.37
   4 H+ + UroporphyrinogenI ⇌ 4 CO2 + CoproporphyrinogenI  (cytosol_0)
   Genes: fig|106648.24.peg.2886

2. 5 aminolevulinate hydro lyase adding 5 aminolevulinate and cyclizing porphobilinogen forming, EC 4.2.1.24
   2 5-Aminolevulinate → 2 H2O + H+ + Porphobilinogen  (cytosol_0)
   Genes: fig|106648.24.peg.865

3. porphobilinogen 4 2 carboxyethyl 3 carboxymethylpyrrol 2 ylmethyltransferase hydrolysing, EC 2.5.1.61, 4.3.1.8
   H2O + 4 Porphobilinogen → 4 NH3 + Hydroxymethylbilane  (cytosol_0)
   Genes: fig|106648.24.peg.4075

4. Hydroxymethylbilane hydro-lyase(cyclizing), EC 4.2.1.75
   Hydroxymethylbilane ⇌ H2O + UroporphyrinogenIII  (cytosol_0)
   Genes: fig|106648.24.peg.4074

5. Uroporphyrinogen-III carboxy-lyase, EC 4.1.1.37
   4 H+ + UroporphyrinogenIII ⇌ 4 CO2 + CoproporphyrinogenIII  (cytosol_0)
   Genes: fig|106648.24.peg.2886

6. coproporphyrinogen III S adenosyl L methionine oxidoreductasedecarboxylating, EC 1.3.98.3, 1.3.99.22
   2 S-Adenosyl-L-methionine + CoproporphyrinogenIII ⇌ 2 CO2 + 2 L-Methionine + ProtoporphyrinogenIX + 2 5'-Deoxyadenosine  (cytosol_0)
   Genes: fig|106648.24.peg.430

7. Coproporphyrinogen:oxygen oxidoreductase(decarboxylating), EC 1.3.3.3
   O2 + 2 H+ + CoproporphyrinogenIII ⇌ 2 H2O + 2 CO2 + ProtoporphyrinogenIX  (cytosol_0)
   Genes: fig|106648.24.peg.429

8. precorrin-8X methylmutase, EC 5.4.1.2, 5.4.99.60
   2 H+ + Cobalt-precorrin 8 ⇌ Cobyrinate  (cytosol_0)
   Genes: fig|106648.24.peg.908

9. Nicotinate nucleotide dimethylbenzimidazole phospho D ribosyltransferase, EC 2.4.2.21
   Nicotinate ribonucleotide + Dimethylbenzimidazole ⇌ H+ + Niacin + alpha-Ribazole 5'-phosphate  (cytosol_0)
   Genes: fig|106648.24.peg.2306

10. alpha-ribazole 5-phosphate phosphatase, EC 3.1.3.73
   H2O + alpha-Ribazole 5'-phosphate → Phosphate + alpha-Ribazole  (cytosol_0)
   Genes: fig|106648.24.peg.2305

11. Adenosylcobalamin 5'-phosphate synthase, EC 2.7.8.26
   alpha-Ribazole + Adenosylcobinamide-GDP ⇌ H+ + GMP + Calomide  (cytosol_0)
   Genes: fig|106648.24.peg.2304

12. Precorrin 8X 11,12-methylmutase, EC 5.4.1.2, 5.4.99.61
   3 H+ + Precorrin 8 ⇌ Hydrogenobyrinate  (cytosol_0)
   Genes: fig|106648.24.peg.908

13. Protoporphyrinogen-IX:oxygen oxidoreductase, EC 1.3.3.4
   2 Protoporphyrin + 6 H2O → 2 ProtoporphyrinogenIX + 3 O2  (cytosol_0)
   Genes: unknown gene

14. Fe(II):oxygen oxidoreductase, EC 1.16.3.1
   4 fe3 + 2 H2O → 4 Fe2+ + 4 H+ + O2  (cytosol_0)
   Genes: unknown gene

15. protoheme ferro lyase protoporphyrin forming, EC 4.99.1.1
   Protoporphyrin + Fe2+ ⇌ Heme + 2 H+  (cytosol_0)
   Genes: fig|106648.24.peg.399

16. S-Adenosyl-L-methionine:uroporphyrin-III C-methyltransferase, EC 4.99.1.4
   Sirohydrochlorin + Fe2+ → Siroheme + 2 H+  (cytosol_0)
   Genes: unknown gene

17. S-Adenosyl-L-methionine:uroporphyrin-III C-methyltransferase, EC 1.3.1.76
   Precorrin 2 + NAD → 2 H+ + NADH + Sirohydrochlorin  (cytosol_0)
   Genes: unknown gene

18. ATP:cobinamide Cobeta-adenosyltransferase, EC 2.5.1.17
   ATP + H+ + Cobinamide → Adenosyl cobinamide + Triphosphate  (cytosol_0)
   Genes: unknown gene

19. Adenosyl cobinamide kinase, EC 2.7.1.156
   ATP + Adenosyl cobinamide ⇌ ADP + H+ + Adenosyl cobinamide phosphate  (cytosol_0)
   Genes: fig|106648.24.peg.2307

20. Adenosyl cobinamide phosphate guanyltransferase, EC 2.7.7.62
   GTP + Adenosyl cobinamide phosphate ⇌ PPi + H+ + Adenosylcobinamide-GDP  (cytosol_0)
   Genes: fig|106648.24.peg.2307

21. rxn04413, EC 2.7.1.156
   GTP + Adenosyl cobinamide ⇌ GDP + H+ + Adenosyl cobinamide phosphate  (cytosol_0)
   Genes: fig|106648.24.peg.2307

22. L-Glutamate:tRNA(Glu) ligase (AMP-forming), EC 6.1.1.17, 6.1.1.24
   ATP + L-Glutamate + tRNA-Glu → PPi + AMP + H+ + L-Glutamyl-tRNA-Glu  (cytosol_0)
   Genes: fig|106648.24.peg.316

23. L glutamate semialdehyde NADP plus oxidoreductaseL glutamyl tRNAGlu forming, EC 1.2.1.70
   NADPH + H+ + L-Glutamyl-tRNA-Glu ⇌ NADP + L-Glutamate1-semialdehyde + tRNA-Glu  (cytosol_0)
   Genes: fig|106648.24.peg.1047

Subsystem: Porphyrin and chlorophyll metabolism